A KEGG organism pathway
Organism: Kibdelosporangium phytohabitans (Prokaryotes > Bacteria > Actinomycetota > Kibdelosporangium)
Projected from a reference pathway through KEGG orthologs, so not all of it need apply to this organism.

Genes:
AOZ06_39655: 3-hydroxyacyl-CoA dehydrogenase [K16024]
AOZ06_39660: methoxymalonate biosynthesis protein [K16025]
AOZ06_39680: acyl-CoA dehydrogenase [K16026; EC 1.2.99.11]
AOZ06_39675: hypothetical protein [K16027]
AOZ06_39670: SAM-dependent methyltransferase [K16028]

The pathway described above: Type I polyketide structures - Kibdelosporangium phytohabitans
KEGG pathway kphy01052
Class: Metabolism > Metabolism of terpenoids and polyketides
